Beta-alanine biosynthesis in Paragonimus heterotremus

Class: Amino-acid biosynthesis. Proteins placed by automatic annotation (unreviewed entries).

Member: dihydropyrimidine dehydrogenase (NADP(+)) (EC 1.3.1.2). Genes: PHET_09900 (A0A8J4SG50)
  5,6-dihydrouracil + NADP(+) = uracil + NADPH + H(+) [RHEA:18093]
